UMP biosynthesis via salvage pathway in Pediococcus pentosaceus ATCC 25745

Class: Pyrimidine metabolism. Proteins placed by automatic annotation (unreviewed entries).

Sub-pathway: UMP from uridine
Step 1 of 1: uridine/cytidine kinase (EC 2.7.1.48). Genes: udk (PEPE_0724, Q03G87)
  uridine + ATP = UMP + ADP + H(+) [RHEA:16825]
  cytidine + ATP = CMP + ADP + H(+) [RHEA:24674]
